Organism: Sisymbrium irio
Source: PlantRegMap
Method: promoter scan with the factor's binding motif, no further support

Genes with the motif in their promoter (1459):
676737314, 676743332, 676744264, 676749280, 676721446, 676745702, 676753456, 676744312, 676767624, 676776404, 676778866, 676768156, 676714178, 676751574, 676753844, 676732664, 676760230, 676730166, 676779502, 676779718, 676705814, 676739472, 676769970, 676740840, 676707050,
676724436, 676749900, 676785412, 676753468, 676704404, 676747740, 676790738, 676730512, 676760682, 676724028, 676695156, 676696570, 676768622, 676706908, 676714222, 676750876, 676739440, 676700762, 676741256, 676722842, 676780958, 676785844, 676782376, 676705212, 676772014,
676789332, 676699300, 676783320, 676747492, 676770466, 676699660, 676718950, 676748898, 676705112, 676735602, 676737438, 676742466, 676729218, 676750916, 676708710, 676704602, 676744946, 676751638, 676794490, 676789952, 676715230, 676730174, 676701144, 676747808, 676768486,
676700466, 676760898, 676706492, 676762366, 676710312, 676703490, 676769606, 676755688, 676748798, 676699978, 676759462, 676696322, 676777568, 676712612, 676698750, 676756660, 676774864, 676702232, 676695728, 676762428, 676707902, 676785556, 676782186, 676713490, 676784408,
676717910, 676763732, 676711424, 676696484, 676763608, 676726442, 676793526, 676764474, 676736990, 676697410, 676713512, 676770686, 676758194, 676767268, 676744008, 676734930, 676696358, 676760604, 676770274, 676762218, 676752168, 676713922, 676720366, 676766622, 676756504,
676722780, 676778480, 676780832, 676768006, 676778736, 676767142, 676733184, 676737236, 676788588, 676700546, 676794938, 676716772, 676781374, 676730048, 676761926, 676702108, 676712810, 676724044, 676770412, 676754538, 676773462, 676768850, 676699394, 676696046, 676791662,
676742608, 676789928, 676706026, 676769642, 676742526, 676735346, 676738134, 676696052, 676717936, 676747638, 676757496, 676723002, 676743706, 676779594, 676774520, 676707726, 676760564, 676705060, 676787614, 676783728, 676737454, 676771838, 676700640, 676706244, 676746654,
676726844, 676740678, 676791682, 676772184, 676697994, 676790708, 676784658, 676785452, 676721968, 676757492, 676769226, 676750070, 676787800, 676753548, 676766072, 676773086, 676757350, 676702244, 676778898, 676733434, 676730342, 676699304, 676761384, 676707946, 676718912,
676756460, 676734018, 676725578, 676778312, 676717804, 676706392, 676770918, 676701198, 676705838, 676737114, 676707508, 676744876, 676737504, 676715556, 676729292, 676705890, 676709216, 676737352, 676777050, 676702390, 676696292, 676730774, 676722702, 676710214, 676787722,
676771138, 676753064, 676731992, 676780496, 676772874, 676743620, 676748256, 676732600, 676748258, 676757054, 676772738, 676727540, 676739608, 676752384, 676707116, 676744802, 676758254, 676761622, 676753942, 676732168, 676701766, 676700570, 676782264, 676763374, 676757138,
676777806, 676707498, 676757324, 676759062, 676717626, 676778328, 676747066, 676756754, 676793994, 676751792, 676762870, 676760508, 676749066, 676712650, 676758986, 676758040, 676727380, 676785194, 676714742, 676707824, 676790784, 676780158, 676706890, 676696226, 676721630,
676777664, 676774808, 676772176, 676707154, 676760476, 676742486, 676740032, 676715088, 676741600, 676731284, 676784900, 676729720, 676775214, 676758086, 676794682, 676697426, 676761494, 676762146, 676794126, 676791954, 676781328, 676714952, 676794620, 676759798, 676700594,
676772810, 676750996, 676721524, 676707536, 676765082, 676765858, 676787540, 676731268, 676791558, 676775790, 676771960, 676765328, 676784862, 676765270, 676704124, 676717502, 676764198, 676742528, 676766498, 676757348, 676768732, 676736414, 676717930, 676696520, 676727260,
676787126, 676775818, 676742572, 676716442, 676703710, 676791222, 676756430, 676785916, 676734248, 676728850, 676764200, 676727070, 676703740, 676697478, 676746648, 676771018, 676706346, 676754152, 676757454, 676743622, 676735848, 676713010, 676749480, 676700180, 676728306,
676745224, 676723730, 676745272, 676743828, 676734058, 676787092, 676780382, 676731674, 676722976, 676751698, 676735138, 676756702, 676712018, 676788934, 676792114, 676782648, 676695966, 676749340, 676729784, 676739346, 676695664, 676767806, 676707126, 676779456, 676772366,
676719508, 676756928, 676739042, 676769472, 676742494, 676708448, 676770306, 676698258, 676791296, 676707630, 676778198, 676706432, 676731896, 676743262, 676707674, 676749068, 676707966, 676707356, 676735050, 676721492, 676708172, 676707362, 676755652, 676715608, 676786440,
676733834, 676703252, 676782436, 676785798, 676720284, 676760474, 676707352, 676766650, 676719544, 676701494, 676708188, 676747060, 676773544, 676715752, 676771536, 676711272, 676719740, 676718382, 676756194, 676786916, 676743752, 676769776, 676700294, 676695692, 676726354,
676776328, 676761698, 676731880, 676748506, 676707262, 676765306, 676747030, 676709322, 676732976, 676703416, 676727550, 676744898, 676749448, 676730374, 676747988, 676760588, 676716380, 676771850, 676715606, 676714808, 676793704, 676746740, 676770874, 676790798, 676733958,
676791530, 676785454, 676727954, 676720238, 676738638, 676696972, 676751576, 676701258, 676706564, 676712896, 676778620, 676725766, 676783218, 676790084, 676766522, 676699836, 676708380, 676750434, 676724522, 676788690, 676746944, 676714414, 676711682, 676706336, 676757886,
676785086, 676704386, 676707114, 676787326, 676771096, 676710124, 676784556, 676711570, 676711560, 676759456, 676722712, 676770838, 676740624, 676770668, 676695538, 676794356, 676771384, 676756484, 676709986, 676701150, 676794852, 676731038, 676787400, 676731474, 676758924,
676768550, 676697934, 676698602, 676727420, 676776066, 676774232, 676752292, 676741964, 676706148, 676742668, 676696918, 676709324, 676716832, 676773508, 676699580, 676786434, 676726248, 676701832, 676725580, 676740784, 676699320, 676750404, 676695850, 676726704, 676695960,
676763510, 676740304, 676735380, 676768586, 676729550, 676726514, 676713868, 676793708, 676772074, 676767704, 676716102, 676749688, 676760794, 676776286, 676695666, 676717928, 676696310, 676771140, 676749530, 676771702, 676771104, 676788366, 676774672, 676709576, 676738910,
676784084, 676702668, 676742254, 676739532, 676715946, 676706258, 676786292, 676724996, 676757658, 676776388, 676702556, 676778046, 676755654, 676719980, 676717326, 676723122, 676766520, 676735300, 676765164, 676722020, 676717840, 676754372, 676777626, 676737842, 676736044,
676726078, 676719420, 676706568, 676706726, 676785152, 676717102, 676748182, 676695794, 676767070, 676700240, 676767398, 676720404, 676704026, 676707710, 676790768, 676717534, 676737310, 676738890, 676730006, 676792372, 676698234, 676768682, 676724178, 676731958, 676725910,
676731900, 676742520, 676704588, 676720866, 676780800, 676781024, 676728396, 676740308, 676782612, 676728600, 676715736, 676739342, 676708384, 676704750, 676723732, 676700478, 676767496, 676710228, 676739610, 676731996, 676776818, 676702252, 676729956, 676710158, 676774178,
676704342, 676744906, 676734090, 676741374, 676738020, 676721562, 676714484, 676704516, 676708008, 676759254, 676707822, 676710264, 676705422, 676753072, 676766750, 676769396, 676764154, 676745708, 676721514, 676788548, 676789366, 676775824, 676781748, 676765566, 676730394,
676782656, 676707482, 676792532, 676781336, 676715236, 676704908, 676719638, 676784928, 676702814, 676782206, 676752176, 676708582, 676713474, 676724250, 676787490, 676755726, 676748282, 676784670, 676719506, 676750874, 676697946, 676696680, 676766952, 676742534, 676765854,
676707884, 676719986, 676730514, 676695376, 676787768, 676787214, 676744516, 676782314, 676709236, 676706070, 676717478, 676709824, 676734496, 676749958, 676773730, 676739772, 676697834, 676781342, 676784714, 676729770, 676710258, 676717474, 676697086, 676700824, 676707580,
676739830, 676768658, 676743524, 676740892, 676754462, 676704836, 676774208, 676734644, 676736002, 676789816, 676742514, 676695488, 676713226, 676779036, 676773676, 676720506, 676744994, 676783500, 676778258, 676705916, 676704850, 676779680, 676760444, 676706770, 676751180,
676765290, 676707700, 676698076, 676748170, 676725526, 676695968, 676769284, 676716780, 676775552, 676700370, 676786336, 676716050, 676705760, 676764960, 676724534, 676792842, 676754636, 676729360, 676706318, 676716368, 676708152, 676711480, 676795044, 676753288, 676758736,
676774022, 676775366, 676772134, 676785528, 676750808, 676768916, 676771074, 676696302, 676711344, 676705666, 676755004, 676770288, 676788482, 676717932, 676743396, 676764848, 676753132, 676786298, 676758790, 676760850, 676743286, 676755036, 676772500, 676725626, 676698188,
676735024, 676749856, 676771740, 676718052, 676736378, 676760552, 676782752, 676716480, 676788164, 676775596, 676696312, 676783254, 676723936, 676701768, 676768532, 676695886, 676735194, 676703822, 676726664, 676719916, 676767948, 676706226, 676740078, 676732588, 676764238,
676764586, 676695212, 676726370, 676704712, 676711744, 676696144, 676735640, 676731882, 676718978, 676756786, 676766772, 676749642, 676776776, 676695210, 676769184, 676705202, 676774334, 676750588, 676768258, 676772564, 676702320, 676753330, 676772830, 676762696, 676777912,
676786056, 676754852, 676704004, 676699934, 676703842, 676721430, 676789608, 676719730, 676784170, 676757488, 676696338, 676760710, 676717658, 676724830, 676757206, 676716638, 676788142, 676702842, 676778026, 676768078, 676746224, 676701920, 676755888, 676772416, 676719772,
676788348, 676748986, 676762514, 676697622, 676703066, 676702694, 676730254, 676769608, 676728164, 676745546, 676700770, 676790808, 676733016, 676792980, 676720374, 676718988, 676767160, 676738372, 676696862, 676760058, 676751144, 676742642, 676753606, 676713156, 676723000,
676782858, 676757566, 676792392, 676778040, 676740182, 676743050, 676779090, 676709514, 676696270, 676747240, 676757234, 676772158, 676712526, 676742400, 676772132, 676793996, 676711870, 676702170, 676735912, 676707404, 676732284, 676711110, 676783692, 676750348, 676741134,
676762282, 676760290, 676711614, 676745888, 676717978, 676706036, 676732496, 676772488, 676766586, 676774478, 676789606, 676779818, 676772582, 676721520, 676714806, 676785650, 676707392, 676754700, 676724064, 676704040, 676748524, 676756902, 676794332, 676786300, 676790282,
676702488, 676749296, 676785952, 676787756, 676759630, 676724880, 676757036, 676753458, 676749686, 676765662, 676730582, 676762104, 676740066, 676789838, 676784902, 676695758, 676732340, 676709512, 676760842, 676737208, 676752484, 676775688, 676762790, 676711988, 676778640,
676755896, 676745514, 676773734, 676744056, 676780710, 676731012, 676740226, 676701752, 676790336, 676756930, 676712598, 676727336, 676791866, 676704718, 676727268, 676749248, 676773618, 676755842, 676710126, 676714758, 676772266, 676743488, 676723592, 676699276, 676781774,
676726772, 676744968, 676711332, 676704540, 676736892, 676764048, 676709560, 676706450, 676707320, 676770802, 676734624, 676749302, 676754142, 676705618, 676726350, 676710154, 676696632, 676788020, 676794826, 676794616, 676777812, 676756668, 676773150, 676758228, 676770478,
676697124, 676705324, 676777140, 676718684, 676706332, 676711360, 676712056, 676751122, 676778822, 676792406, 676727454, 676720996, 676750896, 676743980, 676737934, 676784822, 676759132, 676715812, 676786570, 676767632, 676717570, 676750366, 676695852, 676784272, 676774574,
676719224, 676724252, 676698792, 676701130, 676699114, 676750828, 676793908, 676721982, 676736060, 676775044, 676783550, 676714006, 676757936, 676714772, 676723232, 676757652, 676739520, 676763320, 676738834, 676737050, 676710758, 676727170, 676732058, 676712524, 676712432,
676705572, 676788538, 676741550, 676720308, 676788330, 676760550, 676733914, 676743344, 676783220, 676747636, 676699430, 676785682, 676736890, 676733790, 676776798, 676787574, 676747282, 676775372, 676736102, 676757794, 676769690, 676775054, 676697284, 676718372, 676781436,
676773338, 676785482, 676706928, 676718436, 676715486, 676699060, 676703210, 676774500, 676721502, 676699120, 676779848, 676793562, 676758334, 676789768, 676769080, 676725104, 676741892, 676778376, 676698902, 676702440, 676727956, 676766176, 676725938, 676791856, 676758482,
676721576, 676703212, 676722072, 676716960, 676749416, 676785442, 676706926, 676779146, 676784248, 676728218, 676778172, 676781026, 676697020, 676787346, 676751928, 676708076, 676792784, 676708660, 676753254, 676697534, 676713336, 676770404, 676725816, 676733262, 676705898,
676789080, 676790570, 676768154, 676737100, 676742728, 676793734, 676788302, 676708654, 676749298, 676742570, 676779454, 676724612, 676721202, 676760964, 676767498, 676751318, 676737060, 676709482, 676749630, 676755858, 676695654, 676747062, 676782780, 676701706, 676728500,
676785480, 676727828, 676697186, 676755428, 676764476, 676708190, 676752372, 676771878, 676695416, 676721634, 676710038, 676778758, 676720168, 676765206, 676762162, 676765888, 676715240, 676714564, 676790312, 676773084, 676793328, 676738628, 676714876, 676700034, 676778240,
676700152, 676719122, 676794144, 676735336, 676780474, 676696928, 676754886, 676780704, 676772336, 676733062, 676710882, 676709096, 676781020, 676783342, 676719914, 676788386, 676695798, 676789070, 676725402, 676784552, 676714012, 676768290, 676723590, 676738512, 676768164,
676761376, 676788766, 676770102, 676731902, 676712164, 676782062, 676717672, 676764672, 676784274, 676706984, 676747832, 676786022, 676707340, 676774034, 676702022, 676740024, 676786030, 676711640, 676695262, 676793652, 676793436, 676762820, 676780358, 676793448, 676766600,
676703344, 676761948, 676757620, 676696124, 676754726, 676743992, 676718258, 676762796, 676706580, 676747132, 676699820, 676790066, 676743890, 676731784, 676736302, 676707074, 676790036, 676783210, 676764088, 676723184, 676760398, 676794728, 676782390, 676749450, 676767380,
676695380, 676721570, 676793706, 676700522, 676736874, 676723948, 676732492, 676699652, 676746652, 676737308, 676793200, 676759160, 676774060, 676699634, 676785558, 676726892, 676720130, 676736506, 676777660, 676742290, 676704384, 676737574, 676775504, 676773632, 676706398,
676710170, 676778844, 676744092, 676699374, 676715950, 676698024, 676695244, 676777828, 676722840, 676698104, 676725650, 676715110, 676728916, 676765588, 676791896, 676713926, 676773824, 676767896, 676784476, 676702456, 676761650, 676762364, 676737402, 676770236, 676740906,
676727512, 676699224, 676780308, 676758554, 676712296, 676700470, 676711452, 676774932, 676767154, 676788768, 676763658, 676751484, 676766226, 676789950, 676735080, 676735918, 676702584, 676700890, 676785344, 676793132, 676738850, 676731578, 676776294, 676765480, 676700202,
676776684, 676788252, 676746908, 676705980, 676736306, 676711580, 676786654, 676751978, 676728220, 676793620, 676756092, 676790810, 676786958, 676706480, 676794650, 676793986, 676728082, 676707502, 676794330, 676695754, 676747162, 676713780, 676773802, 676726076, 676792158,
676747494, 676757632, 676741722, 676767046, 676731040, 676726650, 676771588, 676742942, 676788284, 676735554, 676794488, 676766174, 676707452, 676716032, 676787270, 676740726, 676748658, 676748504, 676791838, 676746032, 676774108, 676734284, 676772562, 676740204, 676747924,
676723242, 676777054, 676707398, 676786470, 676762042, 676769676, 676738418, 676792050, 676758588, 676763698, 676749572, 676782440, 676752462, 676786586, 676782954, 676765610, 676734998, 676744378, 676739930, 676774506, 676786534, 676771056, 676730156, 676763526, 676761140,
676715000, 676697570, 676696042, 676766228, 676720050, 676705928, 676738912, 676718870, 676779148, 676725788, 676712320, 676746406, 676747646, 676784068, 676792508, 676727218, 676740082, 676719482, 676713738, 676782488, 676697540, 676724406, 676733836, 676732924, 676752614,
676771514, 676698476, 676760052, 676793910, 676784882, 676768510, 676760180, 676767772, 676723422, 676695402, 676794534, 676767288, 676757770, 676744904, 676789706, 676710324, 676792746, 676699796, 676696034, 676699390, 676758612, 676696448, 676696248, 676742464, 676697068,
676716954, 676742644, 676720726, 676777586, 676735916, 676697032, 676778294, 676753040, 676727606

Regulon: 676733108 targets
